EMBL GEMs Borrelia burgdorferi B31: Cysteine Metabolism
Organism: Borrelia burgdorferi B31
4 reactions and 3 genes.
The model file names no subsystems; reactions are grouped by the subsystem or pathway that their identifiers have in BiGG, VMH, KEGG or MetaCyc, so a group may be only a fragment of its pathway.

1. Cysteine synthase  Thiosulfate (AHSERL4), EC 2.5.1.47, 2.5.1.49, 4.2.99.8
   O-Acetyl-L-serine + Reduced thioredoxin + Thiosulfate <-> Acetate + L-Cysteine + H+ + Sulfite + Oxidized thioredoxin  (cytosol)

2. Alanyl aminopeptidase (cys-gly) (AMPTASECG), EC 3.4.13.18
   Cys-Gly + H2O -> L-Cysteine + Glycine  (cytosol)
   Genes: NP_212742.1

3. Sulfate adenyltransferase (SADT2), EC 2.7.7.4
   ATP + GTP + H2O + Sulfate -> Adenosine 5'-phosphosulfate + GDP + Phosphate + Diphosphate  (cytosol)
   Genes: NP_212610.2

4. O-acetyl-L-serine sulfhydrylase (SLCYSS), EC 2.5.1.47
   O-Acetyl-L-serine + Thiosulfate -> Acetate + S-Sulfo-L-cysteine  (cytosol)
   Genes: NP_212422.1

Genes: NP_212742.1, NP_212610.2, NP_212422.1